Terpenoid biosynthesis in Podospora anserina S mat+

Class: Secondary metabolite biosynthesis. Proteins placed by automatic annotation (unreviewed entries).

Member: 4-hydroxybenzoate polyprenyltransferase (EC 2.5.1.39). Genes: B2B0D9
  an all-trans-polyprenyl diphosphate + 4-hydroxybenzoate = a 4-hydroxy-3-(all-trans-polyprenyl)benzoate + diphosphate [RHEA:44504]
